Organism: Terasakiispira papahanaumokuakeensis. Proteins placed by automatic annotation (unreviewed entries).

Sub-pathway: iminoaspartate from L-aspartate (oxidase route)
Step 1 of 1: L-aspartate oxidase (EC 1.4.3.16). Genes: BFW38_09700 (A0A1E2VA24)
  L-aspartate + O2 = iminosuccinate + H2O2 [RHEA:25876]

Sub-pathway: nicotinate D-ribonucleotide from quinolinate
Step 1 of 1: nicotinate-nucleotide diphosphorylase (carboxylating) (EC 2.4.2.19). Genes: BFW38_11120 (A0A1E2VBH1)
  nicotinate beta-D-ribonucleotide + CO2 + diphosphate = quinolinate + 5-phospho-alpha-D-ribose 1-diphosphate + 2 H(+) [RHEA:12733]

Sub-pathway: deamido-NAD(+) from nicotinate D-ribonucleotide
Step 1 of 1: nicotinate-nucleotide adenylyltransferase (EC 2.7.7.18). Genes: nadD (BFW38_10815, A0A1E2VED2)
  nicotinate beta-D-ribonucleotide + ATP + H(+) = deamido-NAD(+) + diphosphate [RHEA:22860]

Sub-pathway: NAD(+) from deamido-NAD(+) (L-Gln route)
Step 1 of 1: NAD(+) synthase (glutamine-hydrolyzing) (EC 6.3.5.1). Genes: nadE (BFW38_14370, A0A1E2VC06)
  deamido-NAD(+) + L-glutamine + ATP + H2O = L-glutamate + AMP + diphosphate + NAD(+) + H(+) [RHEA:24384]

Not placed at a step:
Other members. Genes: BFW38_02560 (A0A1E2VDV5)

Pathway: NAD(+) biosynthesis (cofactor biosynthesis) in Terasakiispira papahanaumokuakeensis.
